Glycine, serine and threonine metabolism in Bacillus soli NBRC 102451
Subsystem of EMBL GEMs Bacillus soli NBRC 102451, a genome-scale metabolic model of Bacillus soli NBRC 102451. It holds 4 reactions and 4 genes.
The model file names no subsystems; reactions are grouped by the subsystem or pathway that their identifiers have in BiGG, VMH, KEGG or MetaCyc, so a group may be only a fragment of its pathway.

1. Betaine-aldehyde dehydrogenase (BETALDHx), EC 1.2.1.8
   Betaine aldehyde + H2O + NAD+ -> Glycine betaine + 2 H+ + NADH  (cytosol)
   Genes: WP_066067603.1

2. L-cysteine (CYS), EC 4.2.1.22
   Hydrogen sulfide + L-Serine -> L-Cysteine + H2O  (cytosol)
   Genes: WP_066060904.1

3. Glycine-cleavage complex (GCCa), EC 1.4.4.2
   Glycine + H+ + Lipoylprotein -> CO2 + S Aminomethyldihydrolipoylprotein  (cytosol)
   Genes: WP_066074111.1 and WP_066074114.1

4. Dihydrolipoamide dehydrogenase (LPD5)
   NAD+ + Dihydrolipoyl carrier protein LarG -> H+ + NADH + Lipoyl carrier protein LarG  (cytosol)